Sealing of the nuclear envelope (NE) by ESCRT-III

Organism: Dictyostelium discoideum
Source: Reactome R-DDI-9668328

Inferred computationally, by protein orthology, from the curated human pathway; names of forms and residue numbers follow that pathway's proteins.

Parent pathway: Nuclear Envelope (NE) Reassembly

PMID: 29119545, 27703243

Steps, following the curated links (steps without a link are placed after those that make their inputs):

Reaction 1: SPAST (spastin) binds the IST1 subunit of ESCRT-III at the sites of microtubule attachment to chromatin
Reaction: LEM2D:ESCRT-III:IST1:CC2D1B [nuclear envelope] + SPAST (DDB_G0287165) [cytosol] → LEM2D:ESCRT-III:IST1:CC2D1B:SPAST [nuclear envelope]
Where:
  LEM2D:ESCRT-III:IST1:CC2D1B = complex of Ghost homologue of CC2D1B, LEMD2:ESCRT-III:IST1
  LEMD2:ESCRT-III:IST1 = complex of IST1 (DDB_G0289029), ESCRT-III, LEMD2 (DDB_G0293138)
  ESCRT-III = complex of chmp2a2, CHMP6, chmp4(1-453), chmp4(1-222), CHMP3
  LEM2D:ESCRT-III:IST1:CC2D1B:SPAST = complex of LEM2D:ESCRT-III:IST1:CC2D1B, SPAST (DDB_G0287165)
PMID: 26040712
Leads to: step 3, step 2

Reaction 2: SPAST (spastin) mediates the severing of microtubules at chromosome attachment sites
Reaction: Microtubule + H2O + ATP → 13 alpha-beta tubulin dimer + Pi + ADP
Location: cytosol
Enzyme or catalyst: LEM2D:ESCRT-III:IST1:CC2D1B:SPAST [nuclear envelope], microtubule severing ATPase activity (active unit: SPAST (DDB_G0287165)) (EC 5.6.1.1)
Where:
  Microtubule = complex of 13 Microtubule protofilament
  alpha-beta tubulin dimer = complex of beta-tubulin:GDP, alpha-tubulin:GTP
  beta-tubulin:GDP = complex of beta-tubulin, GDP
  beta-tubulin = any of TUBB3, TUBB4A, TUBB4B, TUBB1, TUBB6
  alpha-tubulin:GTP = complex of alpha-tubulin, GTP
  alpha-tubulin = any of Homologues of TUBA1A, Homologues of TUBA1C, TUBA3C (DDB_G0281889), Homologues of TUBA3E, Homologues of TUBA4A
  Homologues of TUBA1A = any of TUBA1A, TUBA1A (DDB_G0281889)
  Homologues of TUBA1C = any of TUBA1C, TUBA1C (DDB_G0281889)
  Homologues of TUBA3E = any of TUBA3E, TUBA3C (DDB_G0281889)
  Homologues of TUBA4A = any of TUBA4A, TUBA4A (DDB_G0281889)
PMID: 26040712, 30513301
Leads to: step 3

Reaction 3: VPS4 binds ESCRT-III assemblies at nuclear envelope (NE) fenestrations
Reaction: VPS4A [cytosol] + LEM2D:ESCRT-III:IST1:CC2D1B:SPAST [nuclear envelope] → LEM2D:ESCRT-III:IST1:CC2D1B:SPAST:VPS4A [nuclear envelope]
Where:
  LEM2D:ESCRT-III:IST1:CC2D1B:SPAST:VPS4A = complex of VPS4A, LEM2D:ESCRT-III:IST1:CC2D1B:SPAST
PMID: 26040712

Reaction 4: CHMP7 binds LEMD2
Reaction: chmp4(1-453) [cytosol] + LEMD2 (DDB_G0293138) [nuclear envelope] → LEMD2:CHMP7 [nuclear envelope]
Where:
  LEMD2:CHMP7 = complex of chmp4(1-453), LEMD2 (DDB_G0293138)
PMID: 28242692, 26040712

Members (11): DDB_G0281889, DDB_G0287165, DDB_G0289029, DDB_G0293138, chmp2a2, chmp3, chmp4, chmp6, tubA, tubB, vps4